Organism: Homo sapiens

Components:
CLGN (Calmegin, UniProt O14967)
CHST10 (Carbohydrate sulfotransferase 10, UniProt O43529)
LMAN2 (Vesicular integral-membrane protein VIP36, UniProt Q12907)
SEL1L (Protein sel-1 homolog 1, UniProt Q9UBV2)

hu.MAP: huMAP3_09514.1
Evidence: machine learning method evidence used in automatic assertion (ECO:0008004)

Complex: Predicted complex CHST10-CLGN-LMAN2-SEL1L
Complex Portal accession: CPX-19359